Gprin2
Organism: Mus musculus (translated from human by orthology)
Identifier: A0A2I3BQP8

Regulation collected from pathway and interaction resources:
Binding partners, no direction known: Dynll2 [HPRD, SPIKE; PMID 16189514]; Krtap4-2 [HPRD, SPIKE; PMID 16189514, 16713569]; Krtap4-24 [HPRD, SPIKE; PMID 16189514, 16713569]; Krtap4-25 [HPRD, SPIKE; PMID 16189514, 16713569]; Krtap4-7 [HPRD, SPIKE; PMID 16189514, 16713569]; Mdfi [HPRD, SPIKE; PMID 16189514, 16713569]; Plscr1 [HPRD, SPIKE; PMID 16189514, 16713569]; Sfn [HPRD, SPIKE; PMID 16189514, 15778465]; Spry2 [HPRD, SPIKE; PMID 16189514]; Trip13 [HPRD, SPIKE; PMID 16189514]; Ywhae [HPRD, SPIKE; PMID 16189514]